EMBL GEMs Pseudothermotoga hypogea DSM 11164 NBRC 106472: Membrane Metabolism
Organism: Pseudothermotoga hypogea DSM 11164 NBRC 106472
9 reactions.
The model file names no subsystems; reactions are grouped by the subsystem or pathway that their identifiers have in BiGG, VMH, KEGG or MetaCyc, so a group may be only a fragment of its pathway.

1. FASm220
   3 H+ + (S)-Methylmalonyl-CoA + 2 NADPH + Arachidic acid => CO2 + CoA + H2O + 2 NADP+ + Methyl behenic acid  (cytosol)

2. FASm240
   3 H+ + (S)-Methylmalonyl-CoA + 2 NADPH + Methyl behenic acid => CO2 + CoA + H2O + 2 NADP+ + Dimethyl lignoceric acid  (cytosol)

3. FASm260
   3 H+ + (S)-Methylmalonyl-CoA + 2 NADPH + Dimethyl lignoceric acid => CO2 + CoA + H2O + 2 NADP+ + Tri-methyl hexacosanoate  (cytosol)

4. FASm280
   3 H+ + (S)-Methylmalonyl-CoA + 2 NADPH + Tri-methyl hexacosanoate => CO2 + CoA + H2O + 2 NADP+ + Tetra-methyl octacosanoate  (cytosol)

5. PDIMAS
   2 H+ + 2 Tetra-methyl octacosanoate + Phthiocerol A => 2 H2O + Phthiocerol dimycocerosate A (Mtb)  (cytosol)

6. PREPTHS
   14 H+ + 2 Malonyl-CoA + 2 (S)-Methylmalonyl-CoA + 10 NADPH + Eicosanoyl-ACP (n-C20:0) => 2 CO2 + 4 CoA + 5 H2O + 10 NADP+ + Phthiocerol precursor bound ACP  (cytosol)

7. PREPHACPH
   H2O + Phthiocerol precursor bound ACP => Acyl carrier protein + H+ + Phthiocerol precursor  (cytosol)

8. PHTHDLS
   H+ + Phthiocerol precursor => CO2 + Phthiodolone  (cytosol)

9. PHTHS
   S-Adenosyl-L-methionine + NADPH + Phthiodolone => S-Adenosyl-L-homocysteine + NADP+ + Phthiocerol A  (cytosol)